EMBL GEMs Streptomyces phaeochromogenes NRRL B 1248: Tyrosine, Tryptophan, and Phenylalanine Metabolism
Organism: Streptomyces phaeochromogenes NRRL B 1248
19 reactions and 27 genes.
The model file names no subsystems; reactions are grouped by the subsystem or pathway that their identifiers have in BiGG, VMH, KEGG or MetaCyc, so a group may be only a fragment of its pathway.

reaction | equation | compartment | EC | gene rule | PMID
3-deoxy-D-arabino-heptulosonate 7-phosphate synthetase | D-Erythrose 4-phosphate + H2O + Phosphoenolpyruvate -> 2-Dehydro-3-deoxy-D-arabino-heptonate 7-phosphate + Phosphate | cytosol | 2.5.1.54 | OG437_RS14610 | -
3-dehydroquinate synthase | 2-Dehydro-3-deoxy-D-arabino-heptonate 7-phosphate -> 3-Dehydroquinate + Phosphate | cytosol | 4.2.3.4 | WP_055618428.1 | -
3-dehydroquinate dehydratase, irreversible | 3-Dehydroquinate -> 3-Dehydroshikimate + H2O | cytosol | 4.2.1.10 | WP_055615098.1 | -
Shikimate dehydrogenase | 3-Dehydroshikimate + H+ + NADPH <-> NADP+ + Shikimate | cytosol | 1.1.1.282 | WP_055612773.1 | -
Shikimate kinase | ATP + Shikimate -> ADP + H+ + Shikimate 5-phosphate | cytosol | 2.7.1.71 | WP_055618430.1 | -
3-phosphoshikimate 1-carboxyvinyltransferase | Phosphoenolpyruvate + Shikimate 5-phosphate <-> 5-O-(1-Carboxyvinyl)-3-phosphoshikimate + Phosphate | cytosol | 2.5.1.19 | OG437_RS12205 or aroA | -
Chorismate synthase | 5-O-(1-Carboxyvinyl)-3-phosphoshikimate -> Chorismate + Phosphate | cytosol | 4.2.3.5 | aroC | -
Anthranilate synthase | Chorismate + L-Glutamine -> Anthranilate + L-Glutamate + H+ + Pyruvate | cytosol | 4.1.3.27 | WP_055612134.1 or WP_055613901.1 or (WP_055612066.1 and WP_055616626.1) | -
Anthranilate phosphoribosyltransferase | Anthranilate + 5-Phospho-alpha-D-ribose 1-diphosphate -> Diphosphate + N-(5-Phospho-D-ribosyl)anthranilate | cytosol | 2.4.2.18 | WP_055617836.1 | -
Phosphoribosylanthranilate isomerase (irreversible) | N-(5-Phospho-D-ribosyl)anthranilate -> 1-(2-Carboxyphenylamino)-1-deoxy-D-ribulose 5-phosphate | cytosol | 5.3.1.24 | WP_055612128.1 or WP_079052901.1 | -
Indole-3-glycerol-phosphate synthase | 1-(2-Carboxyphenylamino)-1-deoxy-D-ribulose 5-phosphate + H+ -> C'-(3-Indolyl)-glycerol 3-phosphate + CO2 + H2O | cytosol | 4.1.1.48 | trpC or WP_079052901.1 | -
Tryptophan synthase (indoleglycerol phosphate) | C'-(3-Indolyl)-glycerol 3-phosphate + L-Serine -> Glyceraldehyde 3-phosphate + H2O + L-Tryptophan | cytosol | 4.2.1.20 | trpB and WP_055612140.1 | -
Tryptophan synthase (indoleglycerol phosphate) | C'-(3-Indolyl)-glycerol 3-phosphate -> Glyceraldehyde 3-phosphate + Indole | cytosol | 4.2.1.20 | trpB and WP_055612140.1 | -
Tryptophan synthase (indole) | Indole + L-Serine -> H2O + L-Tryptophan | cytosol | 4.2.1.20 | trpB and WP_055612140.1 | -
Phenylalanine transaminase | 2-Oxoglutarate + L-Phenylalanine <-> L-Glutamate + Phenylpyruvate | cytosol | 2.6.1.9 | WP_055610499.1 or OG437_RS09840 or WP_055613562.1 or WP_055615365.1 or WP_079053346.1 | -
Tyrosine transaminase | 2-Oxoglutarate + L-Tyrosine <-> 3-(4-Hydroxyphenyl)pyruvate + L-Glutamate | cytosol | 2.6.1.1, 2.6.1.5, 2.6.1.57 | WP_055610499.1 or OG437_RS09840 or WP_055613562.1 or WP_055615365.1 or WP_079053346.1 | -
Chorismate mutase | Chorismate -> Prephenate | cytosol | 5.4.99.5 | WP_055613795.1 or WP_055617988.1 or WP_079053286.1 | -
Prephenate dehydrogenase | NAD+ + Prephenate -> 3-(4-Hydroxyphenyl)pyruvate + CO2 + NADH | cytosol | 1.3.1.12 | OG437_RS12205 or WP_055617988.1 | -
Prephenate dehydratase | H+ + Prephenate -> CO2 + H2O + Phenylpyruvate | cytosol | 4.2.1.91 | WP_055613968.1 | -